Prephenate biosynthesis in Nyssa sinensis

Class: Metabolic intermediate biosynthesis. Proteins placed by automatic annotation (unreviewed entries).

Sub-pathway: prephenate from chorismate
Step 1 of 1: chorismate mutase (EC 5.4.99.5). Genes: F0562_007455 (A0A5J5A557), F0562_005113 (A0A5J5AJF1), F0562_032943 (A0A5J5AQW4)
  chorismate = prephenate [RHEA:13897]
